Organism: Lonicera japonica
Source: MapMan bin assignment (PLAZA 5.0)

Genes assigned to this bin (1):
- Lj1C159G2

MapMan bin: RNA processing > messenger ribonucleoparticle (mRNP) export > mRNP remodeling > ATP-dependent helicase (DBP5/LOS4)
Identifier: 16.10.3.1
Parent bin: RNA processing > messenger ribonucleoparticle (mRNP) export > mRNP remodeling
